Carbohydrate-active enzymes of one genome, by CAZy family (locus or protein name [GenBank protein]).
Glycoside Hydrolases (GH) in 49 proteins; GlycosylTransferases (GT) in 30 proteins; Polysaccharide Lyases (PL) in 2 proteins; Carbohydrate Esterases (CE) in 3 proteins; Carbohydrate-Binding Modules (CBM) in 10 proteins

GH1 (2): JFL75_10170 [QQO11248.1]; JFL75_19620 [QQO09111.1]
GH2 (3): JFL75_01455 [QQO09612.1]; JFL75_16350 [QQO08489.1]; JFL75_19625 [QQO09112.1]
GH3 (7): JFL75_01695 [QQO09658.1]; JFL75_00220 [QQO09383.1]; JFL75_08430 [QQO10929.1]; JFL75_04305 [QQO10149.1]; JFL75_18380 [QQO08873.1]; JFL75_12370 [QQO07738.1]; JFL75_16370 [QQO08493.1]
GH4 (1): JFL75_19970 [QQO09178.1]
GH5 (1): JFL75_06290 [QQO10520.1]
GH13 (6): JFL75_13330 [QQO07918.1]; JFL75_11220 (GtfA) [QQO11379.1]; JFL75_06620 [QQO10583.1]; JFL75_13895 [QQO08030.1]; JFL75_05095 [QQO11319.1]; JFL75_19470 [QQO09084.1]
GH16 (1): JFL75_03520 [QQO09996.1]
GH23 (2): JFL75_06285 [QQO10519.1]; JFL75_05845 [QQO11329.1]
GH23+CBM50+CBM50 (1): JFL75_09940 [QQO11205.1]
GH28 (1): JFL75_07865 [QQO10821.1]
GH31 (2): JFL75_00860 [QQO09502.1]; JFL75_19965 [QQO09177.1]
GH32 (1): JFL75_10980 [QQO07483.1]
GH36 (1): JFL75_20285 [QQO09238.1]
GH39 (1): JFL75_08715 [QQO10984.1]
GH57 (2): JFL75_13510 [QQO07954.1]; JFL75_04485 [QQO10184.1]
GH63 (1): JFL75_06195 [QQO10501.1]
GH65 (1): JFL75_16285 [QQO08476.1]
GH77 (1): JFL75_05100 [QQO10299.1]
GH88 (1): JFL75_08025 [QQO10850.1]
GH105 (1): JFL75_07790 [QQO10808.1]
GH117 (1): JFL75_04105 [QQO10110.1]
GH127 (1): JFL75_12860 [QQO07828.1]
GH154 (1): JFL75_08015 [QQO10848.1]
GH165 (1): JFL75_03250 [QQO09943.1]
GH172 (3): JFL75_02760 [QQO09848.1]; JFL75_15860 [QQO08395.1]; JFL75_15865 [QQO08396.1]
GHnc (3): JFL75_19250 [QQO09041.1]; JFL75_16240 [QQO08467.1]; JFL75_19380 [QQO09066.1]
GT1 (1): JFL75_07960 [QQO10840.1]
GT2 (3): JFL75_18570 [QQO08911.1]; JFL75_02610 [QQO09820.1]; JFL75_00610 [QQO09458.1]
GT4 (8): JFL75_15545 [QQO08332.1]; JFL75_02475 [QQO09794.1]; JFL75_20270 [QQO09235.1]; JFL75_02495 [QQO09798.1]; JFL75_11110 [QQO07508.1]; JFL75_02470 [QQO09793.1]; JFL75_16500 [QQO08516.1]; JFL75_02620 [QQO09822.1]
GT5 (1): JFL75_15580 [QQO08339.1]
GT8 (1): JFL75_02525 [QQO09804.1]
GT26 (2): JFL75_01785 [QQO11290.1]; JFL75_02600 [QQO09818.1]
GT28 (1): JFL75_15005 (MurG) [QQO08232.1]
GT32 (1): JFL75_02605 [QQO09819.1]
GT35 (1): JFL75_00415 (GlgP) [QQO09421.1]
GT51 (5): JFL75_20870 [QQO09347.1]; JFL75_08625 [QQO10966.1]; JFL75_03395 (PbpC) [QQO09972.1]; JFL75_00100 (PbpC) [QQO09360.1]; JFL75_06365 (PbpC) [QQO10534.1]
GT81 (1): JFL75_08805 [QQO11349.1]
GT113 (1): JFL75_02530 [QQO09805.1]
GT119 (2): JFL75_10540 (FtsW) [QQO07401.1]; JFL75_14620 (RodA) [QQO08161.1]
GTnc (2): JFL75_16995 [QQO11428.1]; JFL75_02520 [QQO09803.1]
PL33 (1): JFL75_08010 [QQO10847.1]
PLnc (1): JFL75_07840 [QQO10816.1]
CE9 (3): JFL75_07650 (NagA) [QQO10781.1]; JFL75_18605 (NagA) [QQO08918.1]; JFL75_00875 [QQO09505.1]
CBM48+GH13 (2): JFL75_09515 [QQO11130.1]; JFL75_03910 (GlgX) [QQO10072.1]
CBM50 (3): JFL75_19130 [QQO09017.1]; JFL75_05850 [QQO10438.1]; JFL75_03790 [QQO10048.1]
CBM50+CBM50 (4): JFL75_16740 [QQO08563.1]; JFL75_02125 [QQO11294.1]; JFL75_18425 [QQO08882.1]; JFL75_15495 [QQO08322.1]

This is Breznakiella homolactica RmG30.